Organism: Mariniflexile fucanivorans. Proteins placed by automatic annotation (unreviewed entries).

Member: aldose 1-epimerase (EC 5.1.3.3). Genes: EV196_11190 (A0A4R1RAU2)
  alpha-D-glucose = beta-D-glucose [RHEA:10264]

Pathway: hexose metabolism (carbohydrate metabolism) in Mariniflexile fucanivorans.
